Organism: Sus scrofa

Receptors in cell-cell communication lists:
- EFNA4: listed by ConnectomeDB2025; inferred from the human pair; PMID 22568954
- EFNB1: listed by ConnectomeDB2025; inferred from the human pair; PMID 15777695, 22568954
- EFNB2: listed by ConnectomeDB2025; inferred from the human pair; PMID 15777695, 22568954
- EFNB3: listed by ConnectomeDB2025; inferred from the human pair; PMID 22568954

Ligand: EPHB1